Purine nucleoside salvage in Enterococcus asini ATCC 700915

Class: Purine metabolism. Proteins placed by automatic annotation (unreviewed entries).

Member: purine-nucleoside phosphorylase (EC 2.4.2.1). Genes: UAS_02160 (R2PPM2)
  a purine 2'-deoxy-D-ribonucleoside + phosphate = a purine nucleobase + 2-deoxy-alpha-D-ribose 1-phosphate [RHEA:36431]
